One subsystem of EMBL GEMs Dechloromonas denitrificans ATCC BAA 841, a genome-scale metabolic model of Dechloromonas denitrificans ATCC BAA 841: 34 reactions and 26 genes.
The model file names no subsystems; reactions are grouped by the subsystem or pathway that their identifiers have in BiGG, VMH, KEGG or MetaCyc, so a group may be only a fragment of its pathway.

1. 3-deoxy -D-manno-octulosonic -acid 8-phosphate synthase, EC 2.5.1.55
   D-Arabinose 5-phosphate + H2O + Phosphoenolpyruvate -> 3-Deoxy-D-manno-octulosonate 8-phosphate + Phosphate  (cytosol)
   Genes: WP_066884912.1

2. 3-deoxy-manno-octulosonate-8-phosphatase, EC 3.1.3.45
   H2O + 3-Deoxy-D-manno-octulosonate 8-phosphate -> 3-Deoxy-D-manno-2-octulosonate + Phosphate  (cytosol)
   Genes: WP_066882815.1

3. 3-deoxy-manno-octulosonate cytidylyltransferase, EC 2.7.7.38
   CTP + 3-Deoxy-D-manno-2-octulosonate -> CMP-3-deoxy-D-manno-octulosonate + Diphosphate  (cytosol)
   Genes: WP_066884051.1

4. 3-deoxy-D-manno-octulosonic acid transferase, EC 2.4.99.12
   CMP-3-deoxy-D-manno-octulosonate + 2,3,2'3'-Tetrakis(beta-hydroxymyristoyl)-D-glucosaminyl-1,6-beta-D-glucosamine 1,4'-bisphosphate -> CMP + H+ + KDO-lipid IV(A)  (cytosol)
   Genes: WP_066884585.1

5. 3-deoxy-D-manno-octulosonic acid transferase, EC 2.4.99.13
   CMP-3-deoxy-D-manno-octulosonate + KDO-lipid IV(A) -> CMP + H+ + KDO(2)-lipid IV(A)  (cytosol)
   Genes: WP_066884585.1

6. Endotoxin Synthesis (lauroyl transferase), EC 2.3.1.241
   Dodecanoyl-ACP (n-C12:0ACP) + KDO(2)-lipid IV(A) -> Acyl carrier protein + KDO(2)-lipid IV(A) with laurate  (cytosol)
   Genes: WP_066883285.1 or WP_083518367.1

7. UDP-N-acetylglucosamine acyltransferase, EC 2.3.1.129
   (R)-3-Hydroxytetradecanoyl-[acyl-carrier protein] + UDP-N-acetyl-D-glucosamine <-> Acyl carrier protein + UDP-3-O-(3-hydroxytetradecanoyl)-N-acetylglucosamine  (cytosol)
   Genes: WP_066879130.1 or (WP_066879130.1 and WP_066883607.1)

8. UDP-3-O-acetylglucosamine deacetylase, EC 3.5.1.108
   H2O + UDP-3-O-(3-hydroxytetradecanoyl)-N-acetylglucosamine -> Acetate + UDP-3-O-(3-hydroxytetradecanoyl)-D-glucosamine  (cytosol)
   Genes: WP_066884758.1

9. UDP-3-O-(3-hydroxymyristoyl)glucosamine acyltransferase, EC 2.3.1.191
   (R)-3-Hydroxytetradecanoyl-[acyl-carrier protein] + UDP-3-O-(3-hydroxytetradecanoyl)-D-glucosamine -> Acyl carrier protein + H+ + UDP-2,3-bis(3-hydroxytetradecanoyl)glucosamine  (cytosol)
   Genes: WP_066879136.1

10. Lipid A disaccaride synthase, EC 2.4.1.182
   2,3-Bis(3-hydroxytetradecanoyl)-beta-D-glucosaminyl 1-phosphate + UDP-2,3-bis(3-hydroxytetradecanoyl)glucosamine -> H+ + Lipid A Disaccharide + UDP  (cytosol)
   Genes: WP_066879127.1

11. Tetraacyldisaccharide 4'kinase, EC 2.7.1.130
   ATP + Lipid A Disaccharide -> ADP + H+ + 2,3,2'3'-Tetrakis(beta-hydroxymyristoyl)-D-glucosaminyl-1,6-beta-D-glucosamine 1,4'-bisphosphate  (cytosol)
   Genes: WP_066884047.1

12. UDP-sugar hydrolase, EC 3.6.1.54
   H2O + UDP-2,3-bis(3-hydroxytetradecanoyl)glucosamine -> 2 H+ + 2,3-Bis(3-hydroxytetradecanoyl)-beta-D-glucosaminyl 1-phosphate + UMP  (cytosol)
   Genes: WP_066883661.1 or WP_066885222.1

13. Endotoxin Synthesis (myristoyl transferase), EC 2.3.1.243
   KDO(2)-lipid IV(A) with laurate + Myristoyl-ACP (n-C14:0ACP) -> Acyl carrier protein + KDO(2)-lipid (A)  (cytosol)

14. Heptosyltransferase I (LPS core synthesis), EC 2.4
   ADP-L-glycero-D-manno-heptose + KDO(2)-lipid (A) -> ADP + H+ + Heptosyl-kdo2-lipidA  (cytosol)
   Genes: WP_066884588.1

15. Heptosyltransferase II (LPS core synthesis), EC 2
   ADP-L-glycero-D-manno-heptose + Heptosyl-kdo2-lipidA -> ADP + H+ + Heptosyl-heptosyl-kdo2-lipidA  (cytosol)
   Genes: WP_066882269.1 or WP_066883969.1

16. LPS heptose kinase I (LPS core synthesis)
   ATP + Heptosyl-heptosyl-kdo2-lipidA -> ADP + H+ + Phospho-heptosyl-heptosyl-kdo2-lipidA  (cytosol)

17. Heptosyltransferase III (LPS core synthesis)
   ADP-L-glycero-D-manno-heptose + Phospho-heptosyl-heptosyl-kdo2-lipidA -> ADP + H+ + Heptosyl-phospho-heptosyl-heptosyl-kdo2-lipidA  (cytosol)
   Genes: WP_083518276.1

18. LPS heptose kinase II (LPS core synthesis)
   ATP + Heptosyl-phospho-heptosyl-heptosyl-kdo2-lipidA -> ADP + H+ + Phospho-heptosyl-phospho-heptosyl-heptosyl-kdo2-lipidA  (cytosol)

19. 3-deoxy-D-manno-octulosonic acid transferase III (LPS core biosynthesis)
   CMP-3-deoxy-D-manno-octulosonate + Phospho-heptosyl-phospho-heptosyl-heptosyl-kdo2-lipidA -> CMP + H+ + Kdo-phospho-heptosyl-phospho-heptosyl-heptosyl-kdo2-lipidA  (cytosol)

20. Rhamnosyltransferase I (LPS core biosynthesis)
   DTDP-L-rhamnose + Kdo-phospho-heptosyl-phospho-heptosyl-heptosyl-kdo2-lipidA -> DTDP + H+ + Inner core oligosaccharide lipid A (E coli)  (cytosol)

21. Glucosyltransferase I (LPS core synthesis)
   Inner core oligosaccharide lipid A (E coli) + UDPglucose -> Glucosyl-inner core oligosaccharide lipid A + H+ + UDP  (cytosol)
   Genes: WP_066882259.1

22. Galactosyltransferase I (LPS core synthesis)
   Glucosyl-inner core oligosaccharide lipid A + UDPglucose -> Galactosyl-glucosyl-inner core oligosaccharide lipid A + H+ + UDP  (cytosol)

23. Glucosyltransferase II (LPS core synthesis)
   Galactosyl-glucosyl-inner core oligosaccharide lipid A + UDPglucose -> Glucosyl-galactosyl-glucosyl-inner core oligosaccharide lipid A + H+ + UDP  (cytosol)

24. Glucosyltransferase III (LPS core synthesis)
   Glucosyl-galactosyl-glucosyl-inner core oligosaccharide lipid A + UDPglucose -> Glucosyl-glucosyl-galactosyl-glucosyl-inner core oligosaccharide lipid A + H+ + UDP  (cytosol)

25. Heptosyltransferase IV (LPS core synthesis), EC 2.4.1.56
   ADP-L-glycero-D-manno-heptose + Glucosyl-glucosyl-galactosyl-glucosyl-inner core oligosaccharide lipid A -> ADP + Core oligosaccharide lipid A + H+  (cytosol)

26. Core oligosaccharide lipid A transport via ABC system (periplasm)
   ATP [cytosol] + Core oligosaccharide lipid A [cytosol] + H2O [cytosol] -> ADP [cytosol] + H+ [cytosol] + Phosphate [cytosol] + Core oligosaccharide lipid A [periplasm]
   Genes: WP_066882262.1

27. Core oligosaccharide lipid A transport via vector (periplasm to extracellular)
   Core oligosaccharide lipid A [periplasm] -> Core oligosaccharide lipid A [extracellular space]

28. Lipid A transport via ABC system (periplasm)
   ATP [cytosol] + H2O [cytosol] + KDO(2)-lipid (A) [cytosol] -> ADP [cytosol] + H+ [cytosol] + Phosphate [cytosol] + KDO(2)-lipid (A) [periplasm]
   Genes: WP_066882262.1 or WP_066884027.1

29. Lipid A transport via ABC system (periplasm to extracellular)
   ATP [cytosol] + H2O [cytosol] + KDO(2)-lipid (A) [periplasm] -> ADP [cytosol] + H+ [cytosol] + Phosphate [cytosol] + KDO(2)-lipid (A) [extracellular space]

30. Sedoheptulose 7-phosphate isomerase, EC 5.3.1.28
   Sedoheptulose 7-phosphate -> D-Glycero-D-manno-heptose 7-phosphate  (cytosol)
   Genes: WP_066880967.1

31. D-glycero-D-manno-heptose 7-phosphate kinase
   ATP + D-Glycero-D-manno-heptose 7-phosphate -> ADP + D-Glycero-D-manno-heptose 1,7-bisphosphate + H+  (cytosol)
   Genes: WP_066881021.1 or WP_066883356.1 or WP_066883502.1

32. D-glycero-D-manno-heptose 1,7-bisphosphate phosphatase
   D-Glycero-D-manno-heptose 1,7-bisphosphate + H2O -> D-Glycero-D-manno-heptose 1-phosphate + Phosphate  (cytosol)

33. D-glycero-D-manno-hepose 1-phosphate adenyltransferase, EC 2.7.7.70
   ATP + D-Glycero-D-manno-heptose 1-phosphate + H+ -> ADP-D-glycero-D-manno-heptose + Diphosphate  (cytosol)
   Genes: WP_066881021.1 or WP_066883356.1 or WP_066883502.1

34. ADP-D-glycero-D-manno-heptose epimerase, EC 5.1.3.20
   ADP-D-glycero-D-manno-heptose -> ADP-L-glycero-D-manno-heptose  (cytosol)
   Genes: WP_066883504.1

Subsystem: Lipopolysaccharide Biosynthesis / Recycling